External stimuli response > virus > virus infection > resistance factor (BTR1)
Fragaria vesca, MapMan bin assignment (PLAZA 5.0)

Identifier: 26.11.3.2
Parent bin: External stimuli response > virus > virus infection

Genes assigned to this bin (1):
- FvH4_7g06600
